# Virion - Lassa virus and SFTS virus - Tachysurus fulvidraco (yellow catfish)
KEGG pathway tfd03273
Organism: Tachysurus fulvidraco (yellow catfish) (Eukaryotes > Animals > Fishes > Siluriformes)
Derived from the reference map by orthology, which does not show that the pathway is active here.
Class: Genetic Information Processing > Information processing in viruses

Genes
  dag1 (113656480): dystroglycan 1 [K06265]
  113658491: dystroglycan 1 [K06265]
  tfr1a (113650136): transferrin receptor 1a [K06503]
  113650137: transferrin receptor protein 1-like [K06503]
  tfr1b (113660336): transferrin receptor 1b [K06503]
  lamp1a (113648700): lysosome-associated membrane glycoprotein 1a [K06528]
  lamp1b (113655469): lysosome-associated membrane glycoprotein 1b [K06528]
  nrp2b (113654316): neuropilin-2b isoform X1 [K06819]
  nrp2a (113661870): neuropilin-2a isoform X1 [K06819]
  113649257: myosin-9-like [K10352]
  113649260: myosin-10 isoform X1 [K10352]
  myh11a (113649267): myosin-11a isoform X1 [K10352]
  113652884: myosin-9-like isoform X1 [K10352]
  pcdh7b (113635218): protocadherin delta 1 [K16498]
  pcdh11 (113635802): protocadherin delta 1 [K16498]
  pcdh1b (113640215): protocadherin delta 1 [K16498]
  113640721: protocadherin delta 1 [K16498]
  pcdh20 (113646647): protocadherin delta 1 [K16498]
  pcdh20l (113647704): protocadherin delta 1 [K16498]
  pcdh7a (113649179): protocadherin delta 1 [K16498]
  pcdh1a (113650291): protocadherin delta 1 [K16498]
